A KEGG organism pathway
Organism: Micrococcus porci (Prokaryotes > Bacteria > Actinomycetota > Micrococcus)
The steps and any description are KEGG's general ones. This genome's genes are matched to them by orthology.

## Reaction sequence 1
1. L-Glutamate => N-Acetyl-L-glutamate. Acetyl-CoA + L-Glutamate <=> CoA + N-Acetyl-L-glutamate (R00259, EC 2.3.1.1). Catalysed by amino-acid N-acetyltransferase: KW076_01175; glutamate N-acetyltransferase / amino-acid N-acetyltransferase: argJ (KW076_06890).
2. N-Acetyl-L-glutamate => N-Acetyl-L-glutamate 5-phosphate. ATP + N-Acetyl-L-glutamate <=> ADP + N-Acetyl-L-glutamate 5-phosphate (R02649, EC 2.7.2.8). Catalysed by acetylglutamate kinase: argB (KW076_06895).
3. N-Acetyl-L-glutamate 5-phosphate => N-Acetyl-L-glutamate 5-semialdehyde. N-Acetyl-L-glutamate 5-semialdehyde + Orthophosphate + NADP+ <=> N-Acetyl-L-glutamate 5-phosphate + NADPH + H+ (R03443, EC 1.2.1.38). Catalysed by N-acetyl-gamma-glutamyl-phosphate reductase: argC (KW076_06885).
4. N-Acetyl-L-glutamate 5-semialdehyde => N-Acetylornithine. N-Acetylornithine + 2-Oxoglutarate <=> N-Acetyl-L-glutamate 5-semialdehyde + L-Glutamate (R02283, EC 2.6.1.11). Catalysed by acetylornithine/N-succinyldiaminopimelate aminotransferase: KW076_06900.
5. N-Acetylornithine <=> L-Ornithine. N-Acetylornithine + L-Glutamate <=> L-Ornithine + N-Acetyl-L-glutamate (R02282, EC 2.3.1.35). Catalysed by glutamate N-acetyltransferase / amino-acid N-acetyltransferase: argJ.

## Reaction sequence 2
1. Carbamoyl phosphate + L-Ornithine => L-Citrulline. Carbamoyl phosphate + L-Ornithine <=> Orthophosphate + L-Citrulline (R01398, EC 2.1.3.3). Catalysed by ornithine carbamoyltransferase: argF (KW076_06905).
2. L-Citrulline + L-Aspartate => N-(L-Arginino)succinate. ATP + L-Citrulline + L-Aspartate <=> AMP + Diphosphate + N-(L-Arginino)succinate (R01954, EC 6.3.4.5). Catalysed by argininosuccinate synthase: KW076_06925.
3. N-(L-Arginino)succinate => L-Arginine + Fumarate. N-(L-Arginino)succinate <=> Fumarate + L-Arginine (R01086, EC 4.3.2.1). Catalysed by argininosuccinate lyase: argH (KW076_06930).

## Reaction sequence 3 (genes listed for only part of it)
1. Ammonia => L-Glutamine. ATP + L-Glutamate + Ammonia <=> ADP + Orthophosphate + L-Glutamine (R00253, EC 6.3.1.2). Catalysed by glutamine synthetase: KW076_07300, glnA (KW076_07315).
2. L-Glutamine => Carbamoyl phosphate. 2 ATP + L-Glutamine + HCO3- + H2O <=> 2 ADP + Orthophosphate + L-Glutamate + Carbamoyl phosphate (R00575, EC 6.3.5.5). Catalysed by carbamoyl-phosphate synthase large subunit: carB (KW076_07765); carbamoyl-phosphate synthase small subunit: carA (KW076_07760).
3. Carbamoyl phosphate => L-Citrulline. Reaction R01398 (argF), as in step 1 of reaction sequence 2.
4. L-Citrulline => N-(L-Arginino)succinate. Reaction R01954 (KW076_06925), as in step 2 of reaction sequence 2.
5. N-(L-Arginino)succinate => L-Arginine. Reaction R01086 (argH), as in step 3 of reaction sequence 2.
6. L-Arginine => CO2 + Ammonia. Reaction R13308. No gene is listed for this step.

## Further reactions
- L-Glutamate <=> Ammonia. L-Glutamate + NAD+ + H2O <=> 2-Oxoglutarate + Ammonia + NADH + H+ (R00243, EC 1.4.1.3). Catalysed by glutamate dehydrogenase (NAD(P)+): KW076_02325.
- L-Glutamate <=> Ammonia. L-Glutamate + NADP+ + H2O <=> 2-Oxoglutarate + Ammonia + NADPH + H+ (R00248, EC 1.4.1.3, 1.4.1.4). Catalysed by glutamate dehydrogenase (NAD(P)+): KW076_02325; glutamate dehydrogenase (NADP+): gdhA (KW076_12195).
- L-Glutamine => Ammonia. L-Glutamine + H2O <=> L-Glutamate + Ammonia (R00256, EC 3.5.1.2, 6.3.5.5). Catalysed by glutaminase: glsA (KW076_10980), KW076_12115; carbamoyl-phosphate synthase large subunit: carB; carbamoyl-phosphate synthase small subunit: carA; phosphoribosylformylglycinamidine synthase subunit PurQ / glutaminase: purQ (KW076_00625).
- 2-Oxoglutarate => L-Glutamate. L-Alanine + 2-Oxoglutarate <=> Pyruvate + L-Glutamate (R00258, EC 2.6.1.2). Catalysed by alanine-synthesizing transaminase: KW076_05845.
- 2-Oxoglutarate => L-Glutamate. L-Aspartate + 2-Oxoglutarate <=> Oxaloacetate + L-Glutamate (R00355, EC 2.6.1.1). Catalysed by aspartate aminotransferase: KW076_05375.

## Compounds on the reference map, across all species
CO2; Ammonia; L-Glutamate; 2-Oxoglutarate; L-Aspartate; L-Arginine; L-Glutamine; L-Ornithine; Urea; Fumarate; Carbamoyl phosphate; HCO3-; L-Citrulline; N-Acetylornithine; N-Acetyl-L-glutamate; Urea-1-carboxylate; N-Acetyl-L-glutamate 5-semialdehyde; N-(L-Arginino)succinate; N-Acetyl-L-glutamate 5-phosphate; N-Acetyl-L-citrulline; LysW-L-glutamate; LysW-L-glutamyl 5-phosphate; LysW-L-glutamate 5-semialdehyde; LysW-L-ornithine

The pathway described above: Arginine biosynthesis - Micrococcus porci
KEGG pathway mpor00220
Class: Metabolism > Amino acid metabolism

## Modules complete in this genome
- Ornithine biosynthesis, glutamate => ornithine (M00028)
- Arginine biosynthesis, ornithine => arginine (M00844)

## Related pathways
- Citrate cycle (TCA cycle); Pyrimidine metabolism; Alanine, aspartate and glutamate metabolism; Arginine and proline metabolism; D-Amino acid metabolism; Nitrogen metabolism
